Organism: Lolium perenne
Source: MapMan bin assignment (PLAZA 5.0)

NST-TPT group (41):
V3.Lp_chr1_0G4646, V3.Lp_chr6_0G11872, V3.Lp_chr3_0G1898, V3.Lp_chr4_0G11510, V3.Lp_chr1_0G8752, V3.Lp_chr3_0G9158, V3.Lp_chr5_0G8402, V3.Lp_scaffold_672G12, V3.Lp_chr3_0G18708, V3.Lp_chr1_0G8608, V3.Lp_chr6_0G11324, V3.Lp_chr1_0G16606, V3.Lp_chr4_0G6366, V3.Lp_chr3_0G2218, V3.Lp_chr6_0G15730, V3.Lp_chr3_0G21850, V3.Lp_chr1_0G1796, V3.Lp_chr1_0G1280, V3.Lp_chr5_0G10994, V3.Lp_chr4_0G19572, V3.Lp_chr7_0.1G7078, V3.Lp_chr4_0G20218, V3.Lp_chr1_0G5904, V3.Lp_chr2_0G7724, V3.Lp_chr4_0G29192,
V3.Lp_chr1_0G4538, V3.Lp_chr7_0.1G9020, V3.Lp_chr2_0G6116, V3.Lp_chr7_0.1G9638, V3.Lp_chr2_0G17722, V3.Lp_chr4_0G7356, V3.Lp_chr4_0G29762, V3.Lp_chr1_0G11260, V3.Lp_chr5_0G11208, V3.Lp_chr5_0G8134, V3.Lp_chr2_0G17304, V3.Lp_chr2_0G18032, V3.Lp_chr2_0G6276, V3.Lp_chr7_0.1G8050, V3.Lp_chr6_0G11846, V3.Lp_chr6_0G10456

Nucleobase cation transporter (4):
V3.Lp_chr7_0.1G10148 V3.Lp_chr5_0G5444 V3.Lp_chr5_0G5438 V3.Lp_chr5_0G5460

Glutathione transporter (3):
V3.Lp_chr3_0G24610, V3.Lp_chr4_0G24418, V3.Lp_chr5_0G5274

Transporter (10):
V3.Lp_chr1_0G17206 V3.Lp_chr2_0G14366 V3.Lp_chr3_0G15666 V3.Lp_chr3_0G21278 V3.Lp_chr3_0G25202 V3.Lp_chr4_0G11410 V3.Lp_chr6_0G10054 V3.Lp_chr6_0G3776 V3.Lp_chr7_0.1G12228 V3.Lp_chr7_0.1G7466

Transporter (45):
V3.Lp_chr1_0G12666, V3.Lp_chr1_0G14568, V3.Lp_chr1_0G16514, V3.Lp_chr1_0G4118, V3.Lp_chr1_0G488, V3.Lp_chr1_0G502, V3.Lp_chr1_0G6678, V3.Lp_chr1_0G6684, V3.Lp_chr1_0G6710, V3.Lp_chr1_0G9122, V3.Lp_chr2_0G16682, V3.Lp_chr2_0G16686, V3.Lp_chr2_0G16722, V3.Lp_chr2_0G24886, V3.Lp_chr2_0G7692, V3.Lp_chr2_0G7696, V3.Lp_chr2_0G8596, V3.Lp_chr3_0G10136, V3.Lp_chr3_0G11048, V3.Lp_chr3_0G11904, V3.Lp_chr3_0G17520, V3.Lp_chr3_0G17522, V3.Lp_chr3_0G18640, V3.Lp_chr3_0G23596, V3.Lp_chr3_0G24118,
V3.Lp_chr3_0G3082, V3.Lp_chr3_0G6032, V3.Lp_chr4_0G26334, V3.Lp_chr4_0G26338, V3.Lp_chr4_0G28774, V3.Lp_chr4_0G3750, V3.Lp_chr5_0G13178, V3.Lp_chr6_0G14138, V3.Lp_chr6_0G16940, V3.Lp_chr6_0G2910, V3.Lp_chr6_0G2912, V3.Lp_chr6_0G322, V3.Lp_chr7_0.1G10520, V3.Lp_chr7_0.1G144, V3.Lp_chr7_0.1G180, V3.Lp_chr7_0.1G182, V3.Lp_chr7_0.1G4688, V3.Lp_chr7_0.1G5742, V3.Lp_chr7_0.1G6730, V3.Lp_chr7_0.1G8524

Organic cation transporter (20):
V3.Lp_chr6_0G13780, V3.Lp_chr2_0G19934, V3.Lp_chr5_0G18400, V3.Lp_chr2_0G20100, V3.Lp_chr3_0G14832, V3.Lp_chr5_0G18420, V3.Lp_chr4_0G4210, V3.Lp_chr5_0G14688, V3.Lp_chr2_0G2208, V3.Lp_chr6_0G15688, V3.Lp_chr4_0G14488, V3.Lp_chr4_0G24882, V3.Lp_chr5_0G14694, V3.Lp_chr2_0G20108, V3.Lp_chr7_0.1G200, V3.Lp_chr2_0G20112, V3.Lp_chr4_0G7002, V3.Lp_chr5_0G14704, V3.Lp_chr1_0G17930, V3.Lp_chr4_0G28018

Transporter (7):
V3.Lp_chr1_0G16036, V3.Lp_chr1_0G16040, V3.Lp_chr1_0G6338, V3.Lp_chr2_0G22732, V3.Lp_chr5_0G16444, V3.Lp_chr7_0.1G11084, V3.Lp_chr7_0.1G4218

MapMan bin: Solute transport > carrier-mediated transport > DMT superfamily
Identifier: 24.2.1
Parent bin: Solute transport > carrier-mediated transport
Child terms with annotated genes: Solute transport > carrier-mediated transport > DMT superfamily > NST-TPT group (41); Solute transport > carrier-mediated transport > DMT superfamily > nucleobase cation transporter (UPS) (4); Solute transport > carrier-mediated transport > DMT superfamily > glutathione transporter (CLT) (3); Solute transport > carrier-mediated transport > DMT superfamily > solute transporter (NIPA) (10); Solute transport > carrier-mediated transport > DMT superfamily > solute transporter (UmamiT) (45); Solute transport > carrier-mediated transport > DMT superfamily > organic cation transporter (PUP) (20); Solute transport > carrier-mediated transport > DMT superfamily > solute transporter (TPPT) (7)
